L-methionine biosynthesis via salvage pathway in Thermomonospora umbrina

Class: Amino-acid biosynthesis. Proteins placed by automatic annotation (unreviewed entries).

Sub-pathway: S-methyl-5-thio-alpha-D-ribose 1-phosphate from S-methyl-5'-thioadenosine (phosphorylase route)
Step 1 of 1: S-methyl-5'-thioadenosine phosphorylase (EC 2.4.2.28). Genes: mtnP (DFJ69_1659, A0A3D9SX95)
  S-methyl-5'-thioadenosine + phosphate = 5-(methylsulfanyl)-alpha-D-ribose 1-phosphate + adenine [RHEA:11852]

Sub-pathway: L-methionine from S-methyl-5-thio-alpha-D-ribose 1-phosphate
Step 1 of 6: S-methyl-5-thioribose-1-phosphate isomerase (EC 5.3.1.23). Genes: mtnA (DFJ69_0262, A0A3D9SLV4)
  5-(methylsulfanyl)-alpha-D-ribose 1-phosphate = 5-(methylsulfanyl)-D-ribulose 1-phosphate [RHEA:19989]
